One subsystem of EMBL GEMs Dysgonomonas macrotermitis DSM 27370, a genome-scale metabolic model of Dysgonomonas macrotermitis DSM 27370: 15 reactions and 9 genes.
The model file names no subsystems; reactions are grouped by the subsystem or pathway that their identifiers have in BiGG, VMH, KEGG or MetaCyc, so a group may be only a fragment of its pathway.

1. Adenosylhomocysteinase, EC 3.3.1.1
   S-Adenosyl-L-homocysteine + H2O ⇌ Adenosine + L-Homocysteine  (cytosol)
   Genes: WP_062183712.1

2. Methionine synthase, EC 2.1.1.13
   5-Methyltetrahydrofolate + L-Homocysteine → H+ + L-Methionine + 5,6,7,8-Tetrahydrofolate  (cytosol)
   Genes: WP_062175652.1

3. Methionine adenosyltransferase, EC 2.5.1.6
   ATP + H2O + L-Methionine → S-Adenosyl-L-methionine + Phosphate + Diphosphate  (cytosol)
   Genes: WP_062183287.1

4. Methionine oxidation (spontaneous)
   Hydrogen peroxide + L-Methionine → H2O + L-Methionine Sulfoxide  (cytosol)
   Genes: none (spontaneous)

5. L-methionine-S-oxide reductase, EC 1.8.4.14
   L-Methionine Sulfoxide + Reduced thioredoxin → H2O + L-Methionine + Oxidized thioredoxin  (cytosol)
   Genes: WP_062178683.1

6. Methionine oxidation 2 (spontaneous)
   Hydrogen peroxide + L-Methionine → H2O + L-methionine-R-sulfoxide  (cytosol)
   Genes: none (spontaneous)

7. L-methionine-R-sulfoxide reductase, EC 1.8.4.14
   L-methionine-R-sulfoxide + Reduced thioredoxin → H2O + L-Methionine + Oxidized thioredoxin  (cytosol)
   Genes: WP_062178683.1

8. METS, EC 2.1.1.13
   5-Methyltetrahydrofolate + L-Homocysteine → L-Methionine + 5,6,7,8-Tetrahydrofolate  (cytosol)
   Genes: WP_062175652.1

9. S-adenosylhomocysteine nucleosidase, EC 3.2.2.9
   S-Adenosyl-L-homocysteine + H2O → Adenine + S-Ribosyl-L-homocysteine  (cytosol)
   Genes: WP_062176476.1

10. Homoserine O trans acetylase, EC 2.3.1.31
   Acetyl-CoA + L-Homoserine ⇌ CoA + O Acetyl L homoserine  (cytosol)
   Genes: WP_062180648.1 or WP_062183052.1

11. O acetylhomoserine  thiol  lyase, EC 2.5.1.49
   Hydrogen sulfide + O Acetyl L homoserine → Acetate + H+ + L-Homocysteine  (cytosol)
   Genes: WP_062180288.1 or WP_062183052.1

12. Homoserine O-succinyltransferase, EC 2.3.1.46
   L-Homoserine + Succinyl-CoA → CoA + O-Succinyl-L-homoserine  (cytosol)
   Genes: WP_062180648.1

13. O-succinylhomoserine lyase (L-cysteine), EC 2.5.1.48
   L-Cysteine + O-Succinyl-L-homoserine → L-Cystathionine + H+ + Succinate  (cytosol)
   Genes: WP_062183052.1

14. Cystathionine b-lyase, EC 4.4.1.8
   L-Cystathionine + H2O → L-Homocysteine + Ammonium + Pyruvate  (cytosol)
   Genes: WP_062180450.1

15. O-succinylhomoserine lyase (H2S), EC 2.5.1.48
   Hydrogen sulfide + O-Succinyl-L-homoserine → H+ + L-Homocysteine + Succinate  (cytosol)
   Genes: WP_062183052.1

Subsystem: Methionine Metabolism